EMBL GEMs Streptococcus henryi DSM 19005: Inorganic Ion Transport and Metabolism
Organism: Streptococcus henryi DSM 19005
19 reactions and 13 genes.
The model file names no subsystems; reactions are grouped by the subsystem or pathway that their identifiers have in BiGG, VMH, KEGG or MetaCyc, so a group may be only a fragment of its pathway.

reaction | equation | compartment | EC | gene rule | PMID
Cadmium (+2) transport in via permease (no H+) | Cadmium [periplasm] -> Cadmium [cytosol] | several | - | WP_018164423.1 | -
Chloride transport out via proton antiport (2:1) (periplasm) | H+ [cytosol] + 2 Chloride [periplasm] -> 2 Chloride [cytosol] + H+ [periplasm] | several | - | WP_018163741.1 or WP_018165884.1 | -
Copper transport in via permease (no H+) | Cu2+ [periplasm] -> Cu2+ [cytosol] | several | - | WP_018164423.1 | -
Iron (III) transport via ABC system (periplasm to cytoplasm) | ATP [cytosol] + H2O [cytosol] + Fe3+ [periplasm] -> ADP [cytosol] + Fe3+ [cytosol] + H+ [cytosol] + Phosphate [cytosol] | several | 3.6.3.30 | WP_018164186.1 and WP_018164187.1 and WP_018164188.1 | -
Fe-enterobactin transport via ABC system (periplasm) | ATP [cytosol] + H2O [cytosol] + Fe-enterobactin [periplasm] -> ADP [cytosol] + Fe-enterobactin [cytosol] + H+ [cytosol] + Phosphate [cytosol] | several | 3.6.3.34 | - | -
Fe-enterobactin reduction (Fe(III)-unloading) | 2 Fe-enterobactin + Reduced riboflavin -> 2 Enterochelin + 2 Fe2+ + 2 H+ + Riboflavin | cytosol | - | - | -
Enterochelin transport (secretion periplasm) | Enterochelin [periplasm] + H+ [periplasm] -> H+ [cytosol] + Enterochelin [extracellular space] | several | - | - | -
Magnesium (Mg+2) ABC transporter (ubtake, periplasm) | ATP [cytosol] + H2O [cytosol] + Magnesium [periplasm] -> ADP [cytosol] + H+ [cytosol] + Magnesium [cytosol] + Phosphate [cytosol] | several | 3.6.3.2 | WP_018165044.1 or WP_018165536.1 | -
Sodium proton antiporter (H:NA is 1.5) (periplasm) | 2 Sodium [cytosol] + 3 H+ [periplasm] -> 3 H+ [cytosol] + 2 Sodium [periplasm] | several | - | - | -
Ammonia reversible transport (periplasm) | Ammonium [periplasm] <-> Ammonium [cytosol] | several | - | WP_018165383.1 (can also be spontaneous) | -
Phosphate reversible transport via symport (periplasm) | H+ [periplasm] + Phosphate [periplasm] <-> H+ [cytosol] + Phosphate [cytosol] | several | - | - | -
Cobalt (Co+2) ABC transporter (periplasm) | ATP [cytosol] + Co2+ [cytosol] + H2O [cytosol] -> ADP [cytosol] + H+ [cytosol] + Phosphate [cytosol] + Co2+ [periplasm] | several | - | WP_018163815.1 | -
Cobalt transport in via permease (no H+) | Co2+ [periplasm] -> Co2+ [cytosol] | several | - | WP_018164423.1 | -
Potassium transport in via proton symport (periplasm) | H+ [periplasm] + Potassium [periplasm] -> H+ [cytosol] + Potassium [cytosol] | several | - | WP_018165696.1 or (WP_018165695.1 and WP_018165696.1) | -
Potassium transport out via proton antiport (periplasm) | Potassium [cytosol] + H+ [periplasm] -> H+ [cytosol] + Potassium [periplasm] | several | - | - | -
Manganese (Mn+2) transport out via proton antiport (periplasm) | Mn2+ [cytosol] + H+ [periplasm] -> H+ [cytosol] + Mn2+ [periplasm] | several | - | - | -
Manganese transport in via permease (no H+) | Mn2+ [periplasm] -> Mn2+ [cytosol] | several | - | WP_018164423.1 | -
Zinc (Zn+2) ABC transporter, efflux (periplasm) | ATP [cytosol] + H2O [cytosol] + Zinc [cytosol] -> ADP [cytosol] + H+ [cytosol] + Phosphate [cytosol] + Zinc [periplasm] | several | 3.6.3.5 | WP_018165670.1 | -
Zinc transport in via permease (no H+) | Zinc [periplasm] -> Zinc [cytosol] | several | - | WP_018164423.1 | -

Genes: WP_018164423.1, WP_018163741.1, WP_018165884.1, WP_018163815.1, WP_018164186.1, WP_018164187.1, WP_018164188.1, WP_018165696.1, WP_018165695.1, WP_018165044.1, WP_018165536.1, WP_018165383.1, WP_018165670.1